Mureine biosynthesis in Allofrancisella guangzhouensis 08HL01032

Genome GCF_000815225.1 (Gammaproteobacteria); 11 of 11 orthologous groups present.

- MurA, UDP-N-acetylglucosamine enolpyruvyl transferase (COG0766; EC 2.5.1.7): SD28_RS07610 (WP_039125606.1, 434 aa)
  phosphoenolpyruvate + UDP-N-acetyl-alpha-D-glucosamine = UDP-N-acetyl-3-O-(1-carboxyvinyl)-alpha-D-glucosamine + phosphate
- MurB, UDP-N-acetylmuramate dehydrogenase (COG0812; 1.3.1.98): SD28_RS07605 (WP_039125604.1, 284 aa)
  UDP-N-acetyl-alpha-D-muramate + NADP(+) = UDP-N-acetyl-3-O-(1-carboxyvinyl)-alpha-D-glucosamine + NADPH + H(+)
- MurC, UDP-N-acetylmuramate-alanine ligase (COG0773; EC 6.3.2.8): SD28_RS01020 (WP_039123227.1, 451 aa), SD28_RS05985 (WP_039125057.1, 455 aa)
  UDP-N-acetyl-alpha-D-muramate + L-alanine + ATP = UDP-N-acetyl-alpha-D-muramoyl-L-alanine + ADP + phosphate + H(+)
- MurD, UDP-N-acetylmuramoylalanine-D-glutamate ligase (COG0771; EC 6.3.2.9): SD28_RS07210 (WP_039125467.1, 415 aa)
  UDP-N-acetyl-alpha-D-muramoyl-L-alanine + D-glutamate + ATP = UDP-N-acetyl-alpha-D-muramoyl-L-alanyl-D-glutamate + ADP + phosphate + H(+)
- MurE, UDP-N-acetylmuramyl tripeptide synthase (COG0769; EC 6.3.2.13): SD28_RS03630 (WP_039124185.1, 939 aa), SD28_RS03635 (WP_039125770.1, 562 aa), SD28_RS06350 (WP_039125180.1, 530 aa), SD28_RS06505 (WP_039125235.1, 402 aa)
  UDP-N-acetyl-alpha-D-muramoyl-L-alanyl-D-glutamate + meso-2,6-diaminopimelate + ATP = UDP-N-acetyl-alpha-D-muramoyl-L-alanyl-gamma-D-glutamyl-meso-2,6-diaminopimelate + ADP + phosphate + H(+)
- MurF, UDP-N-acetylmuramyl pentapeptide synthase (COG0770; EC 6.3.2.10): SD28_RS06005 (WP_039125063.1, 453 aa)
  UDP-N-acetyl-alpha-D-muramoyl-L-alanyl-gamma-D-glutamyl-L-lysine + D-alanyl-D-alanine + ATP = UDP-N-acetyl-alpha-D-muramoyl-L-alanyl-gamma-D-glutamyl-L-lysyl-D-alanyl-D-alanine + ADP + phosphate + H(+)
- Rfe, UDP-N-acetylmuramyl pentapeptide phosphotransferase/UDP-N-acetylglucosamine-1-phosphate transferase (COG0472; EC 2.7.8.13): SD28_RS07215 (WP_039125469.1, 365 aa)
  UDP-N-acetyl-alpha-D-muramoyl-L-alanyl-gamma-D-glutamyl-L-lysyl-D-alanyl-D-alanine + di-trans,octa-cis-undecaprenyl phosphate = Mur2Ac(oyl-L-Ala-gamma-D-Glu-L-Lys-D-Ala-D-Ala)-di-trans,octa-cis-undecaprenyl diphosphate + UMP
- MurG, UDP-N-acetylglucosamine:LPS N-acetylglucosamine transferase (COG0707; EC 2.4.1.227): SD28_RS06470 (WP_039125225.1, 369 aa)
  Mur2Ac(oyl-L-Ala-gamma-D-Glu-L-Lys-D-Ala-D-Ala)-di-trans,octa-cis-undecaprenyl diphosphate + UDP-N-acetyl-alpha-D-glucosamine = beta-D-GlcNAc-(1->4)-Mur2Ac(oyl-L-Ala-gamma-D-Glu-L-Lys-D-Ala-D-Ala)-di-trans,octa-cis-undecaprenyl diphosphate + UDP + H(+)
- MurI, Glutamate racemase (COG0796; EC 5.1.1.3): SD28_RS04295 (WP_039124435.1, 266 aa)
  L-glutamate = D-glutamate
- DdlA, D-alanine-D-alanine ligase (COG1181; EC 6.3.2.4): SD28_RS00470 (WP_039123028.1, 425 aa), SD28_RS01730 (WP_039123429.1, 295 aa), SD28_RS03630 (WP_039124185.1, 939 aa)
  2 D-alanine + ATP = D-alanyl-D-alanine + ADP + phosphate + H(+)
- Alr, Alanine racemase (COG0787; EC 5.1.1.1): SD28_RS04170 (WP_039124389.1, 368 aa)
  L-alanine = D-alanine
